Organism: Arachis duranensis
Source: PlantRegMap
Method: promoter scan with the factor's binding motif, no further support

Genes with the motif in their promoter (625):
Aradu.0252U, Aradu.02BZ7, Aradu.02MM2, Aradu.02RIP, Aradu.03JW6, Aradu.03T7Q, Aradu.03UFM, Aradu.04U7A, Aradu.04W2L, Aradu.05A55, Aradu.06JB2, Aradu.085I9, Aradu.08MEK, Aradu.08TAH, Aradu.09HBR, Aradu.0B5C5, Aradu.0F2PN, Aradu.0LG0Q, Aradu.0MZ8I, Aradu.0P5PN, Aradu.0P9WS, Aradu.0Q55F, Aradu.0UW5N, Aradu.0ZY8C, Aradu.119MD,
Aradu.14GDJ, Aradu.15B5T, Aradu.15BQ1, Aradu.169ML, Aradu.1D069, Aradu.1DA21, Aradu.1HT8N, Aradu.1QI16, Aradu.1RE3L, Aradu.1SY66, Aradu.1T1YL, Aradu.1X1WX, Aradu.1Y87X, Aradu.1YW39, Aradu.21CNU, Aradu.22UP8, Aradu.244FF, Aradu.25G9F, Aradu.267LN, Aradu.26K9K, Aradu.29VTX, Aradu.2GQ7A, Aradu.2HT1E, Aradu.2IM5S, Aradu.2J9MW,
Aradu.2JV72, Aradu.2QN9E, Aradu.2Y12I, Aradu.31IUC, Aradu.33VZ6, Aradu.34AZY, Aradu.351W1, Aradu.36PJP, Aradu.36Y67, Aradu.393WI, Aradu.3BH50, Aradu.3DN1X, Aradu.3K2CT, Aradu.3SA2N, Aradu.3UB0L, Aradu.3Y7V6, Aradu.3YY98, Aradu.40X7J, Aradu.4114T, Aradu.42IJ4, Aradu.43785, Aradu.44A4W, Aradu.46SUP, Aradu.476YP, Aradu.477JJ,
Aradu.47HWK, Aradu.47ZLQ, Aradu.49IMU, Aradu.4B2GP, Aradu.4FA9C, Aradu.4FP03, Aradu.4I4U6, Aradu.4J5VA, Aradu.4K6Z9, Aradu.4N0S0, Aradu.4Q3MP, Aradu.4S8GV, Aradu.4S9LT, Aradu.4T7UV, Aradu.4UX7L, Aradu.50AY2, Aradu.542S7, Aradu.58UG1, Aradu.59FVA, Aradu.5A6V6, Aradu.5BZ0Z, Aradu.5C49Z, Aradu.5JP0R, Aradu.5PW7J, Aradu.61PXE,
Aradu.637TZ, Aradu.63P7M, Aradu.64RBA, Aradu.66A65, Aradu.66CGA, Aradu.6A0WH, Aradu.6A4AB, Aradu.6DC5F, Aradu.6FL7E, Aradu.6J0H0, Aradu.6JI26, Aradu.6LL5M, Aradu.6M9JS, Aradu.6N11A, Aradu.6Q6K7, Aradu.6QL0S, Aradu.6S6UA, Aradu.6SP02, Aradu.6X0HU, Aradu.718FG, Aradu.71JL3, Aradu.798ZL, Aradu.7DQ9K, Aradu.7I20U, Aradu.7M0WV,
Aradu.7Q129, Aradu.7YZ2M, Aradu.7ZE2Y, Aradu.810XL, Aradu.81CK0, Aradu.841T9, Aradu.88E60, Aradu.88GDF, Aradu.8B2P0, Aradu.8GZ6I, Aradu.8J3WK, Aradu.8J77Z, Aradu.8N53R, Aradu.8N8WS, Aradu.8QI3B, Aradu.8RD4L, Aradu.8V3QK, Aradu.8YG3I, Aradu.90K3H, Aradu.90LGN, Aradu.90YCV, Aradu.96CJC, Aradu.97U1V, Aradu.99C1L, Aradu.9G1ER,
Aradu.9G3BP, Aradu.9K3NU, Aradu.9L1PV, Aradu.9LG00, Aradu.9M2JB, Aradu.9P11W, Aradu.9U5H9, Aradu.A0ELT, Aradu.A0MWV, Aradu.A1STR, Aradu.A2QA1, Aradu.A2SS4, Aradu.A34Y7, Aradu.A5BZE, Aradu.A5UR9, Aradu.A6YSC, Aradu.A7MKH, Aradu.A87UA, Aradu.AF8HB, Aradu.AFA68, Aradu.AI0EP, Aradu.AJ269, Aradu.AK0V8, Aradu.AL4N0, Aradu.AL625,
Aradu.APS5S, Aradu.AQ1GT, Aradu.AS126, Aradu.AUY5X, Aradu.AYG4Q, Aradu.B1W2E, Aradu.B2V9F, Aradu.B3D9E, Aradu.B4LFF, Aradu.B6367, Aradu.B6BW6, Aradu.B6ELE, Aradu.BG871, Aradu.BGJ4E, Aradu.BJP29, Aradu.BL18R, Aradu.BNY19, Aradu.BV3MF, Aradu.BXQ01, Aradu.C23RG, Aradu.C39DN, Aradu.C3TI9, Aradu.C4ADH, Aradu.C4STJ, Aradu.C5BHR,
Aradu.C74HT, Aradu.C7BQ6, Aradu.CBW6S, Aradu.CDA12, Aradu.CH0RU, Aradu.CK4R0, Aradu.CLS2B, Aradu.CM3P5, Aradu.CM4P8, Aradu.CN28C, Aradu.CU0M3, Aradu.CV594, Aradu.CX6BU, Aradu.D0XFS, Aradu.D3WC3, Aradu.D8UEG, Aradu.DH0VF, Aradu.DS4J4, Aradu.DS6B6, Aradu.DSK8P, Aradu.DX6PW, Aradu.DYJ62, Aradu.DZ16T, Aradu.E03Z4, Aradu.E0QB1,
Aradu.E4IE7, Aradu.E4YIN, Aradu.E5NH0, Aradu.E95TF, Aradu.E9FNT, Aradu.E9PDP, Aradu.EFU60, Aradu.EH3DA, Aradu.EI8LI, Aradu.EIE9G, Aradu.EJ9ZS, Aradu.EP9BX, Aradu.EQ3HU, Aradu.EQ5F3, Aradu.ES4UF, Aradu.ETA3D, Aradu.EYP74, Aradu.F0ST0, Aradu.F2DYX, Aradu.F2U58, Aradu.F36DY, Aradu.F3Q2X, Aradu.F52UG, Aradu.F7I13, Aradu.FBD75,
Aradu.FE6LE, Aradu.FEU7J, Aradu.FG29C, Aradu.FIA6S, Aradu.FJ3E7, Aradu.FM8P4, Aradu.FRS4Q, Aradu.FSE0J, Aradu.FV6X4, Aradu.G03BZ, Aradu.G0CUS, Aradu.G3FSG, Aradu.G5VVK, Aradu.G67WN, Aradu.G8NNY, Aradu.GB4U4, Aradu.GEV37, Aradu.GGX1Q, Aradu.GII5H, Aradu.GKA7H, Aradu.GN0L8, Aradu.GR1KF, Aradu.GT7NQ, Aradu.H05SK, Aradu.H0CGD,
Aradu.H1J0M, Aradu.H33XQ, Aradu.H43J8, Aradu.H5GIM, Aradu.H6QXG, Aradu.H7CID, Aradu.H7D2E, Aradu.H8JMX, Aradu.H95RR, Aradu.H9WXZ, Aradu.HBT8X, Aradu.HC4A1, Aradu.HD2NG, Aradu.HD6BX, Aradu.HGH7Z, Aradu.HHM7Q, Aradu.HI33E, Aradu.HN7R4, Aradu.HNK8S, Aradu.HPG6B, Aradu.HPW6K, Aradu.HS5Y0, Aradu.HT0U1, Aradu.I0KDY, Aradu.I1I0G,
Aradu.I1MKE, Aradu.I1X13, Aradu.I330N, Aradu.I3J28, Aradu.I4Z8N, Aradu.I7A9X, Aradu.I7CBI, Aradu.I7XFA, Aradu.I9N63, Aradu.IF4MM, Aradu.II5C0, Aradu.IK6JB, Aradu.ILR69, Aradu.INV9V, Aradu.IR3H6, Aradu.IW38R, Aradu.J0KP3, Aradu.J3B7D, Aradu.J5KR5, Aradu.J7KPQ, Aradu.J8I85, Aradu.J8MWU, Aradu.J92FK, Aradu.J9JYS, Aradu.JA1IF,
Aradu.JA4ZV, Aradu.JD5P9, Aradu.JF2T5, Aradu.JF3IH, Aradu.JIJ4V, Aradu.JJA0L, Aradu.JK552, Aradu.JLP5T, Aradu.JTN7V, Aradu.JU6F0, Aradu.JV73Y, Aradu.JXI2G, Aradu.K0IIZ, Aradu.K21KE, Aradu.K353T, Aradu.K7LHY, Aradu.K86MJ, Aradu.K8H83, Aradu.K9ZYN, Aradu.KDI7Z, Aradu.KFC2F, Aradu.KL3C7, Aradu.KM6HL, Aradu.KQH27, Aradu.KRZ23,
Aradu.KVJ4Y, Aradu.KZ2JX, Aradu.L0S59, Aradu.L0ZIY, Aradu.L19BY, Aradu.L2I30, Aradu.L2LBP, Aradu.L403P, Aradu.L7IZH, Aradu.L7V0P, Aradu.L9NA7, Aradu.L9VT7, Aradu.LB1I3, Aradu.LD7QY, Aradu.LF76F, Aradu.LFL4V, Aradu.LG4QY, Aradu.LIS00, Aradu.LLR91, Aradu.LP0MC, Aradu.LP0SJ, Aradu.LRG4C, Aradu.LUA73, Aradu.LW58V, Aradu.LX9DH,
Aradu.M0LEL, Aradu.M1PU6, Aradu.M3YXV, Aradu.M4GDW, Aradu.M72UM, Aradu.M7SDN, Aradu.M9DQQ, Aradu.M9LPD, Aradu.MA4M4, Aradu.ME00T, Aradu.ML4YJ, Aradu.MRF39, Aradu.MS0FC, Aradu.MU8MR, Aradu.MVW70, Aradu.MW13W, Aradu.MW1NF, Aradu.MZB1Z, Aradu.N1IP9, Aradu.N7SYS, Aradu.N7YFC, Aradu.N8MUP, Aradu.NA7IP, Aradu.NBA8B, Aradu.NCP7U,
Aradu.NIA9I, Aradu.NIH31, Aradu.NQ5RB, Aradu.NR6Q3, Aradu.NV3GB, Aradu.NYN0P, Aradu.NZ33U, Aradu.P11AK, Aradu.P2F0H, Aradu.P329Q, Aradu.P36AW, Aradu.P3D42, Aradu.P5YE4, Aradu.P74D5, Aradu.P7XEX, Aradu.PA57K, Aradu.PE226, Aradu.PJ6U1, Aradu.PNK3K, Aradu.PWW78, Aradu.Q0JGG, Aradu.Q2LYP, Aradu.Q6Q1U, Aradu.Q71BR, Aradu.Q74PH,
Aradu.Q8NLW, Aradu.Q937X, Aradu.Q98P4, Aradu.Q9FU4, Aradu.Q9REZ, Aradu.QAR2Q, Aradu.QBR23, Aradu.QE0GG, Aradu.QJ36I, Aradu.QL2WJ, Aradu.QM5NP, Aradu.QP458, Aradu.QQ49L, Aradu.QRL9T, Aradu.QS5ZN, Aradu.QS67I, Aradu.QTT46, Aradu.QVD5S, Aradu.QWP4U, Aradu.R0SCI, Aradu.R0TCR, Aradu.R1US2, Aradu.R27H7, Aradu.R4B2I, Aradu.R5XLN,
Aradu.R7CBM, Aradu.R8DG8, Aradu.R8HIE, Aradu.R8KFV, Aradu.R8YHS, Aradu.R9UNN, Aradu.R9ZBJ, Aradu.RB7BN, Aradu.RBN0G, Aradu.RBT52, Aradu.RDL7I, Aradu.RFT1Y, Aradu.RIH0Y, Aradu.RM4VK, Aradu.RU8HS, Aradu.RWC67, Aradu.RYQ8I, Aradu.S2QV2, Aradu.S42WS, Aradu.S5T1J, Aradu.S6LVZ, Aradu.SF8G0, Aradu.SGR1V, Aradu.SGZ3W, Aradu.SQD67,
Aradu.SSE5D, Aradu.SV33Z, Aradu.SVB54, Aradu.SW0JN, Aradu.SZS9H, Aradu.T1JBX, Aradu.T1JCL, Aradu.T1NFP, Aradu.T3GEN, Aradu.T3IMA, Aradu.T4LL4, Aradu.T83RP, Aradu.T8NVI, Aradu.T8QJB, Aradu.T9HPS, Aradu.T9US5, Aradu.T9YMT, Aradu.TJ7VE, Aradu.TK1NR, Aradu.TKB8E, Aradu.TQ7IK, Aradu.TSY93, Aradu.TUR0Y, Aradu.U0IN9, Aradu.U0LB0,
Aradu.U1RBP, Aradu.U2DTG, Aradu.U3DIC, Aradu.U3SNU, Aradu.U57AG, Aradu.U61F3, Aradu.UA3BS, Aradu.UAT7R, Aradu.UEW6Y, Aradu.UFH0K, Aradu.UGC9M, Aradu.UGD4H, Aradu.UHQ74, Aradu.UN3US, Aradu.UP0YA, Aradu.UX2B6, Aradu.UXG76, Aradu.UXS7E, Aradu.UY4VZ, Aradu.UZT5W, Aradu.V0C1K, Aradu.V0M09, Aradu.V1JTR, Aradu.V2AFD, Aradu.V2EGI,
Aradu.V2X4P, Aradu.V2Z0U, Aradu.V5DSP, Aradu.V8WIK, Aradu.V9JQG, Aradu.VB1DL, Aradu.VJQ99, Aradu.VQ4A8, Aradu.VQS6V, Aradu.VT1LM, Aradu.VU9CQ, Aradu.VVP0K, Aradu.VWK4W, Aradu.VYZ0J, Aradu.VZ8DN, Aradu.W0U1J, Aradu.W1RJK, Aradu.W29IQ, Aradu.W2M93, Aradu.W3QNR, Aradu.W4U93, Aradu.W5HLP, Aradu.W67TR, Aradu.W82ZH, Aradu.W97EL,
Aradu.WJE7I, Aradu.WK6DW, Aradu.WPS4N, Aradu.WX32R, Aradu.WYV3I, Aradu.WYW7G, Aradu.WZX7F, Aradu.X0F3K, Aradu.X1XFA, Aradu.X23MZ, Aradu.X3B1J, Aradu.X5E0S, Aradu.X5K3E, Aradu.X6PXE, Aradu.X8UVW, Aradu.X9ECX, Aradu.X9TFC, Aradu.XD00E, Aradu.XDS84, Aradu.XKU5K, Aradu.XQ4DR, Aradu.XT27J, Aradu.XVS1B, Aradu.XX8RS, Aradu.XYQ7C,
Aradu.Y66P0, Aradu.Y7HLB, Aradu.Y8M3A, Aradu.Y8NPU, Aradu.Y92M0, Aradu.Y9QIT, Aradu.Y9Y02, Aradu.YF1RK, Aradu.YGS80, Aradu.YH9W5, Aradu.YI8UJ, Aradu.YP97N, Aradu.YPG9B, Aradu.YPV42, Aradu.YU18J, Aradu.YUV82, Aradu.YV0F0, Aradu.YXW0Z, Aradu.Z0A84, Aradu.Z1484, Aradu.Z17B7, Aradu.Z19QM, Aradu.Z1JE4, Aradu.Z2G9T, Aradu.Z2LGB,
Aradu.Z3Z8Q, Aradu.Z4YRJ, Aradu.Z5CIX, Aradu.Z5LJB, Aradu.Z5U12, Aradu.Z88A2, Aradu.Z9Z80, Aradu.ZA7E0, Aradu.ZA7KN, Aradu.ZC72Q, Aradu.ZC8B7, Aradu.ZFI13, Aradu.ZG8PM, Aradu.ZMT4V, Aradu.ZNB2J, Aradu.ZP29P, Aradu.ZQ118, Aradu.ZR4EL, Aradu.ZRC2P, Aradu.ZS0RE, Aradu.ZSR47, Aradu.ZVN9N, Aradu.ZWA6F, Aradu.ZZ1DA, Aradu.ZZD53

Regulon: Aradu.PG28A targets
